Redox homeostasis > thiol-based redox regulation > peroxiredoxin activities > type-2 peroxiredoxin (PrxII)
Cucumis sativus L., MapMan bin assignment (PLAZA 5.0)

Identifier: 10.4.2.4
Parent bin: Redox homeostasis > thiol-based redox regulation > peroxiredoxin activities

Genes assigned to this bin (3):
- CsaV3_1G045760
- CsaV3_3G036750
- CsaV3_6G015110
